AGORA2 Collinsella aerofaciens ERR2230156: Cholesterol metabolism
Organism: Collinsella aerofaciens ERR2230156
3 reactions and 1 gene.

reaction | equation | compartment | EC | gene rule | PMID
Dimethylallyltranstransferase | Dimethylallyl diphosphate + Isopentenyl diphosphate -> Geranyl diphosphate + Diphosphate | cytosol | 2.5.1.1 | - | -
Geranyltranstransferase | Geranyl diphosphate + Isopentenyl diphosphate -> Farnesyl diphosphate + Diphosphate | cytosol | 2.5.1.10 | - | -
Farnesyltranstransferase (Trans, Trans, Cis-Geranylgeranyl Diphosphate-Generating) | Farnesyl diphosphate + Isopentenyl diphosphate -> Diphosphate + trans,trans,cis-Geranylgeranyl diphosphate | cytosol | 2.5.1.- | ERR2230156.contigs.RAST.CDS.1687 | -